Organism: Fuscovulum blasticum 285, genome GCF_003071405.1 (Alphaproteobacteria); 11 of 21 orthologous groups of one pathway present.

- TufA, Translation elongation factor EF-Tu, a GTPase (COG0050): B6K69_RS12860 (WP_108644067.1, 391 aa)
- Pth, Peptidyl-tRNA hydrolase (COG0193; EC 3.1.1.29): B6K69_RS07090 (WP_108644822.1, 224 aa)
  an N-acyl-L-alpha-aminoacyl-tRNA + H2O = an N-acyl-L-amino acid + a tRNA + H(+)
- PrfA, Protein chain release factor RF1 (COG0216): B6K69_RS01805 (WP_108642565.1, 351 aa)
- Efp, Translation elongation factor P (EF-P)/translation initiation factor 5A (eIF-5A) (COG0231): B6K69_RS01210 (WP_107672886.1, 188 aa)
- Tsf, Translation elongation factor EF-Ts (COG0264): B6K69_RS02005 (WP_107672753.1, 302 aa)
- InfC, Translation initiation factor IF-3 (COG0290): B6K69_RS03285 (WP_107674549.1, 179 aa)
- InfA, Translation initiation factor IF-1 (COG0361): B6K69_RS14995 (WP_045389309.1, 72 aa)
- FusA, Translation elongation factor EF-G, a GTPase (COG0480): B6K69_RS01665 (WP_108642550.1, 675 aa), B6K69_RS12935 (WP_107674695.1, 708 aa)
- InfB, Translation initiation factor IF-2, a GTPase (COG0532): B6K69_RS10670 (WP_108643767.1, 871 aa)
- PrfB, Protein chain release factor PrfB (COG1186): B6K69_RS02725 (WP_107673790.1, 370 aa), B6K69_RS11380 (WP_107671571.1, 140 aa)
- PrfC, Peptide chain release factor RF-3 (COG4108): B6K69_RS00545 (WP_107673122.1, 532 aa)
Not found in this genome: SUI1 (COG0023), SUI2 (COG1093), GCD2 (COG1184), eRF1 (COG1503), GCD7 (COG1601), TIF6 (COG1976), EFB1 (COG2092), SelB (COG3276), TEF1 (COG5256), GCD11 (COG5257)

Pathway or system: Translation factors.
